MapMan bin: Protein translocation > peroxisome > importomer translocation system > cargo-receptor docking complex > component Pex13
Species: Spirodela polyrhiza
Database: MapMan bin assignment (PLAZA 5.0)
Identifier: 23.4.1.2.1
Parent bin: Protein translocation > peroxisome > importomer translocation system > cargo-receptor docking complex

Genes assigned to this bin (1):
- Spipo32G0010800
